Organism: Roseovarius azorensis. Proteins placed by automatic annotation (unreviewed entries).

Sub-pathway: 7,8-dihydrofolate from 2-amino-4-hydroxy-6-hydroxymethyl-7,8-dihydropteridine diphosphate and 4-aminobenzoate
Step 1 of 2: dihydropteroate synthase (EC 2.5.1.15). Genes: SAMN05443999_104103 (A0A1H7NF75)
  (7,8-dihydropterin-6-yl)methyl diphosphate + 4-aminobenzoate = 7,8-dihydropteroate + diphosphate [RHEA:19949]
Step 2 of 2: tetrahydrofolate synthase (EC 6.3.2.17); dihydrofolate synthase (EC 6.3.2.12). Genes: SAMN05443999_106105 (A0A1H7R9D0)
  (6S)-5,6,7,8-tetrahydrofolyl-(gamma-L-Glu)(n) + L-glutamate + ATP = (6S)-5,6,7,8-tetrahydrofolyl-(gamma-L-Glu)(n+1) + ADP + phosphate + H(+) [RHEA:10580]
  7,8-dihydropteroate + L-glutamate + ATP = 7,8-dihydrofolate + ADP + phosphate + H(+) [RHEA:23584]
  (6R)-5,10-methylenetetrahydrofolyl-(gamma-L-Glu)(n) + L-glutamate + ATP = (6R)-5,10-methylenetetrahydrofolyl-(gamma-L-Glu)(n+1) + ADP + phosphate + H(+) [RHEA:51912]
  10-formyltetrahydrofolyl-(gamma-L-Glu)(n) + L-glutamate + ATP = 10-formyltetrahydrofolyl-(gamma-L-Glu)(n+1) + ADP + phosphate + H(+) [RHEA:51904]

Not placed at a step:
Other members. Genes: SAMN05443999_11060 (A0A1H7UGD2)

Pathway: tetrahydrofolate biosynthesis (cofactor biosynthesis) in Roseovarius azorensis.
